Organism: Homo sapiens
Category: Metabolic

Description:
5-hydroxyoctadecanoylcarnitine is an acylcarnitine. The general role of acylcarnitines is to transport acyl-groups, organic acids and fatty acids, from the cytoplasm into the mitochondria so that they can be broken down to produce energy. As part of this process, 5-hydroxyoctadecanoic acid is first transported into the cell via the long-chain fatty acid transport protein 1 (FATP1). Once inside the cell it undergoes a reaction to form an acyl-CoA derivative called 5-hydroxyoctadecanoyl-CoA. This reaction is facilitated by the long-chain fatty-acid CoA ligase 1 protein, which adds a CoA moiety to appropriate acyl groups. Many acyl-CoA groups will then further react with other zwitterionic compounds such as carnitine (to form acylcarnitines) and amino acids (to form acyl amides). The carnitine needed to form acylcarnitines inside the cell is transported into the cell by the organic cation/carnitine transporter 2. In forming an acylcarnitine derivative, 5-hydroxyoctadecanoyl-CoA reacts with L-carnitine to form 5-hydroxyoctadecanoylcarnitine. This reaction is catalyzed by carnitine O-palmitoyltransferase. This enzyme resides in the mitochondrial outer membrane. While this reaction takes place, the 5-hydroxyoctadecanoylcarnitine is moved into the mitochondrial intermembrane space. Following the reaction, the newly synthesized acylcarnitine is transported into the mitochondrial matrix by a mitochondrial carnitine/acylcarnitine carrier protein found in the mitochondrial inner membrane. Once in the matrix, 5-hydroxyoctadecanoylcarnitine can react with the carnitine O-palmitoyltransferase 2 enzyme found in the mitochondrial inner membrane to once again form 5-hydroxyoctadecanoyl-CoA and L-carnitine. 5-hydroxyoctadecanoyl-CoA then enters into the mitochondrial beta-oxidation pathway to form aceytl-CoA. Acetyl-CoA can go on to enter the TCA cycle, or it can react with L-carnitine to form L-acetylcarnitine in a reaction catalyzed by Carnitine O-acetyltransferase. This reaction can occur in both directions, and L-acetylcarnitine and CoA can react to form acetyl-CoA and L-carnitine in certain circumstances. Finally, acetyl-CoA in the cytosol can be catalyzed by acetyl-CoA carboxylase 1 to form malonyl-CoA, which inhibits the action of carnitine O-palmitoyltransferase 1, thereby preventing 5-hydroxyoctadecanoylcarnitine from forming and thereby preventing it from being transported into the mitochondria.

Reactions among these elements:
1. Malonyl-CoA => Acetyl-CoA + Carbon dioxide; enzyme: Malonyl-CoA decarboxylase, mitochondrial (MLYCD)
2. Acetyl-CoA + L-Carnitine <=> L-Acetylcarnitine + Coenzyme A; enzyme: Carnitine O-acetyltransferase (CRAT)
3. L-Acetylcarnitine + L-Carnitine => Acetyl-CoA + Coenzyme A; enzyme: Carnitine O-acetyltransferase (CRAT)
4. Acetyl-CoA => Malonyl-CoA; enzyme: Acetyl-CoA carboxylase 1 (ACACA)

Proteins:
Carnitine O-palmitoyltransferase 1, liver isoform (CPT1A, P50416); Long-chain fatty acid transport protein 1 (SLC27A1, Q6PCB7); Mitochondrial carnitine/acylcarnitine carrier protein (SLC25A20, O43772); Long-chain-fatty-acid--CoA ligase 1 (ACSL1, P33121); Acetyl-CoA carboxylase 1 (ACACA, Q13085); Malonyl-CoA decarboxylase, mitochondrial (MLYCD, O95822); Carnitine O-palmitoyltransferase 2, mitochondrial (CPT2, P23786); Carnitine O-acetyltransferase (CRAT, P43155); Transporter

Genes in the diagram:
SLC22A5

Compounds and other labels in the diagram:
5-hydroxyoctadecanoic acid; Acetyl-CoA; Adenosine monophosphate; Adenosine triphosphate; Biotin; Carbon dioxide; Coenzyme A; Fatty Acids; L-Acetylcarnitine; L-Carnitine; Magnesium; Malonyl-CoA; Manganese; Pyrophosphate

References:
PMID 1607358, PMID 8584017, PMID 14702039, PMID 12189492, PMID 7892212

Pathway: Acylcarnitine 5-hydroxyoctadecanoylcarnitine (SMP0124314, PW125770)